Organism: Adhaeretor mobilis HG15A2, genome GCF_007741515.1 (Planctomycetota); 2 of 3 orthologous groups of one pathway present.

- LipA, Lipoate synthase (COG0320; EC 2.8.1.8): HG15A2_RS12770 (WP_218931932.1, 313 aa)
  [[Fe-S] cluster scaffold protein carrying a second [4Fe-4S](2+) cluster] + N(6)-octanoyl-L-lysyl-[protein] + 2 oxidized [2Fe-2S]-[ferredoxin] + 2 S-adenosyl-L-methionine + 4 H(+) = [[Fe-S] cluster scaffold protein] + N(6)-[(R)-dihydrolipoyl]-L-lysyl-[protein] + 4 Fe(3+) + 2 hydrogen sulfide + 2 5'-deoxyadenosine + 2 L-methionine + 2 reduced [2Fe-2S]-[ferredoxin]
- LplA, Lipoate-protein ligase A (COG0095; EC 6.3.1.20): HG15A2_RS21685 (WP_145063256.1, 271 aa), HG15A2_RS22045 (WP_145063385.1, 258 aa)
  L-lysyl-[lipoyl-carrier protein] + (R)-lipoate + ATP = N(6)-[(R)-lipoyl]-L-lysyl-[lipoyl-carrier protein] + AMP + diphosphate + H(+)
Not found in this genome: LipB (COG0321)

Pathway or system: Lipoate biosynthesis.
